Pathway: Riboflavin metabolism - Exiguobacterium profundum
KEGG pathway epf00740
Organism: Exiguobacterium profundum (Prokaryotes > Bacteria > Bacilli > Exiguobacterium)
Projected from a reference pathway through KEGG orthologs, so not all of it need apply to this organism.
Class: Metabolism > Metabolism of cofactors and vitamins

[Riboflavin biosynthesis, plants and bacteria, GTP => riboflavin/FMN/FAD (module M00125, complete in this genome)]
(1) GTP => 2,5-Diamino-6-(5-phospho-D-ribosylamino)pyrimidin-4(3H)-one. GTP + 4 H2O <=> Formate + 2,5-Diamino-6-(5-phospho-D-ribosylamino)pyrimidin-4(3H)-one + 2 Orthophosphate (R00425, EC 3.5.4.25). Catalysed by 3,4-dihydroxy 2-butanone 4-phosphate synthase / GTP cyclohydrolase II: ribB (OE059_03605).
(2) 2,5-Diamino-6-(5-phospho-D-ribosylamino)pyrimidin-4(3H)-one => 5-Amino-6-(5'-phosphoribosylamino)uracil. 2,5-Diamino-6-(5-phospho-D-ribosylamino)pyrimidin-4(3H)-one + H2O <=> 5-Amino-6-(5'-phosphoribosylamino)uracil + Ammonia (R03459, EC 3.5.4.26). Catalysed by diaminohydroxyphosphoribosylaminopyrimidine deaminase / 5-amino-6-(5-phosphoribosylamino)uracil reductase: ribD (OE059_03595).
(3) 5-Amino-6-(5'-phosphoribosylamino)uracil => 5-Amino-6-(5'-phospho-D-ribitylamino)uracil. 5-Amino-6-(5'-phospho-D-ribitylamino)uracil + NADP+ <=> 5-Amino-6-(5'-phosphoribosylamino)uracil + NADPH + H+ (R03458, EC 1.1.1.193). Catalysed by diaminohydroxyphosphoribosylaminopyrimidine deaminase / 5-amino-6-(5-phosphoribosylamino)uracil reductase: ribD.
(4) 5-Amino-6-(5'-phospho-D-ribitylamino)uracil => 5-Amino-6-(1-D-ribitylamino)uracil. 5-Amino-6-(5'-phospho-D-ribitylamino)uracil + H2O <=> 5-Amino-6-(1-D-ribitylamino)uracil + Orthophosphate (R07280, EC 3.1.3.104). Catalysed by 5-amino-6-(5-phospho-D-ribitylamino)uracil phosphatase: OE059_11025.
(5) New starting compound: D-Ribulose 5-phosphate => L-3,4-Dihydroxybutan-2-one 4-phosphate. D-Ribulose 5-phosphate <=> L-3,4-Dihydroxybutan-2-one 4-phosphate + Formate (R07281, EC 4.1.99.12). Catalysed by 3,4-dihydroxy 2-butanone 4-phosphate synthase / GTP cyclohydrolase II: ribB.
(6) 5-Amino-6-(1-D-ribitylamino)uracil + L-3,4-Dihydroxybutan-2-one 4-phosphate => 6,7-Dimethyl-8-(D-ribityl)lumazine. 5-Amino-6-(1-D-ribitylamino)uracil + L-3,4-Dihydroxybutan-2-one 4-phosphate <=> 6,7-Dimethyl-8-(D-ribityl)lumazine + 2 H2O + Orthophosphate (R04457, EC 2.5.1.78). Catalysed by 6,7-dimethyl-8-ribityllumazine synthase: ribE (OE059_03610).
(7) 6,7-Dimethyl-8-(D-ribityl)lumazine => Riboflavin. 2 6,7-Dimethyl-8-(D-ribityl)lumazine <=> Riboflavin + 5-Amino-6-(1-D-ribitylamino)uracil (R00066, EC 2.5.1.9). Catalysed by riboflavin synthase: ribE (OE059_03600).
(8) Riboflavin => FMN. ATP + Riboflavin <=> ADP + FMN (R00549, EC 2.7.1.26). Catalysed by riboflavin kinase / FMN adenylyltransferase: OE059_08835.
(9) FMN => FAD. ATP + FMN <=> Diphosphate + FAD (R00161, EC 2.7.7.2). Catalysed by riboflavin kinase / FMN adenylyltransferase: OE059_08835.

[Further reactions]
- FMN => Reduced FMN. Reduced FMN + NADP+ <=> FMN + NADPH + H+ (R05706, EC 1.5.1.38). Catalysed by FMN reductase (NADPH): nfsA (OE059_10935).
- Dimethylallyl diphosphate => Dimethylallyl phosphate. Dimethylallyl diphosphate + H2O <=> Dimethylallyl phosphate + Orthophosphate (R12896, EC 3.6.1.-). Catalysed by ADP-ribose diphosphatase: OE059_06590.
- Prenol => Dimethylallyl phosphate. Prenol + ATP <=> Dimethylallyl phosphate + ADP (R12897, EC 2.7.1.-). Catalysed by hydroxyethylthiazole kinase: thiM (OE059_01225).

[Modules complete in this genome]
- Riboflavin biosynthesis, plants and bacteria, GTP => riboflavin/FMN/FAD (M00125)
